Organism: Larus smithsonianus. Proteins placed by automatic annotation (unreviewed entries).

Sub-pathway: pyridoxine 5'-phosphate from D-erythrose 4-phosphate
Step 3 of 5: phosphoserine transaminase (EC 2.6.1.52). Genes: Psat1 (LARSMI_R09758, A0A852GYT5)
  O-phospho-L-serine + 2-oxoglutarate = 3-phosphooxypyruvate + L-glutamate [RHEA:14329]

Pathway: pyridoxine 5'-phosphate biosynthesis (cofactor biosynthesis) in Larus smithsonianus.
